PECAM1
Organism: Sus scrofa
Protein name: Platelet endothelial cell adhesion molecule

Receptors in cell-cell communication lists:
- CD177: listed by ConnectomeDB2025; inferred from the human pair; PMID 17580308
- CD38: listed by ConnectomeDB2025; inferred from the human pair; PMID 9551996
- ITGAV: listed by ConnectomeDB2025; inferred from the human pair; PMID 7542249
- ITGB3: listed by ConnectomeDB2025; inferred from the human pair; PMID 7542249
- PECAM1 (Platelet endothelial cell adhesion molecule): listed by ConnectomeDB2025; inferred from the human pair; PMID 8702505